Pathway: Virion - Ebolavirus, Lyssavirus and Morbillivirus - Pezoporus occidentalis (night parrot)
KEGG pathway pocc03265
Organism: Pezoporus occidentalis (night parrot) (Eukaryotes > Animals > Birds > Psittaciformes)
Genes are placed on KEGG's reference pathway by orthology. The organism may not use every step.
Only part of this genome's gene assignments is listed here.
Class: Genetic Information Processing > Information processing in viruses

Genes:
* NGFR (134170918): tumor necrosis factor receptor superfamily member 16 [K02583]
* CHRNA1 (134162239): nicotinic acetylcholine receptor alpha-1 [K04803]
* NCAM1 (134158577): neural cell adhesion molecule [K06491]
* NCAM2 (134165397): neural cell adhesion molecule [K06491]
* 134170021: C-type lectin domain family 4 member L/M [K06563]
* NECTIN4 (134174582): poliovirus receptor-related 4 [K06593]
